# maker-scaffold4284-snap-gene-1.44 targets

Organism: Eragrostis tef
Source: PlantRegMap
Method: promoter scan with the factor's binding motif, no further support

Genes with the motif in their promoter (739):
augustus_masked-C8357725-abinit-gene-0.0, augustus_masked-C8398375-abinit-gene-0.0, augustus_masked-C8475107-abinit-gene-0.0, augustus_masked-scaffold1008-abinit-gene-1.3, augustus_masked-scaffold10177-abinit-gene-0.1, augustus_masked-scaffold1020-abinit-gene-0.4, augustus_masked-scaffold1023-abinit-gene-0.2, augustus_masked-scaffold1042-abinit-gene-0.4, augustus_masked-scaffold10511-abinit-gene-0.0, augustus_masked-scaffold1052-abinit-gene-0.0, augustus_masked-scaffold10714-abinit-gene-0.0, augustus_masked-scaffold10741-abinit-gene-0.0, augustus_masked-scaffold10791-abinit-gene-0.10, augustus_masked-scaffold10996-abinit-gene-0.7, augustus_masked-scaffold1147-abinit-gene-1.1, augustus_masked-scaffold11803-abinit-gene-0.1, augustus_masked-scaffold1197-abinit-gene-0.3, augustus_masked-scaffold12670-abinit-gene-0.1, augustus_masked-scaffold12869-abinit-gene-0.1, augustus_masked-scaffold12876-abinit-gene-0.3, augustus_masked-scaffold1300-abinit-gene-3.4, augustus_masked-scaffold13427-abinit-gene-0.0, augustus_masked-scaffold141-abinit-gene-1.9, augustus_masked-scaffold1622-abinit-gene-0.5, augustus_masked-scaffold1798-abinit-gene-0.11,
augustus_masked-scaffold1886-abinit-gene-1.11, augustus_masked-scaffold214-abinit-gene-1.10, augustus_masked-scaffold2244-abinit-gene-3.0, augustus_masked-scaffold2254-abinit-gene-0.4, augustus_masked-scaffold2264-abinit-gene-0.10, augustus_masked-scaffold2372-abinit-gene-1.11, augustus_masked-scaffold2476-abinit-gene-1.11, augustus_masked-scaffold2528-abinit-gene-0.4, augustus_masked-scaffold2617-abinit-gene-0.0, augustus_masked-scaffold2854-abinit-gene-0.13, augustus_masked-scaffold3308-abinit-gene-1.9, augustus_masked-scaffold3400-abinit-gene-2.3, augustus_masked-scaffold3450-abinit-gene-0.8, augustus_masked-scaffold3493-abinit-gene-0.0, augustus_masked-scaffold3495-abinit-gene-0.2, augustus_masked-scaffold3524-abinit-gene-1.1, augustus_masked-scaffold389-abinit-gene-1.1, augustus_masked-scaffold3979-abinit-gene-1.0, augustus_masked-scaffold4037-abinit-gene-3.8, augustus_masked-scaffold4239-abinit-gene-0.5, augustus_masked-scaffold4414-abinit-gene-0.0, augustus_masked-scaffold4438-abinit-gene-0.12, augustus_masked-scaffold4480-abinit-gene-0.1, augustus_masked-scaffold4696-abinit-gene-1.0, augustus_masked-scaffold4752-abinit-gene-2.0,
augustus_masked-scaffold4842-abinit-gene-0.4, augustus_masked-scaffold5193-abinit-gene-0.16, augustus_masked-scaffold5306-abinit-gene-0.5, augustus_masked-scaffold5329-abinit-gene-0.10, augustus_masked-scaffold5742-abinit-gene-1.1, augustus_masked-scaffold5871-abinit-gene-0.8, augustus_masked-scaffold6255-abinit-gene-1.6, augustus_masked-scaffold6425-abinit-gene-3.1, augustus_masked-scaffold6669-abinit-gene-0.1, augustus_masked-scaffold6831-abinit-gene-0.9, augustus_masked-scaffold7233-abinit-gene-0.1, augustus_masked-scaffold781-abinit-gene-3.5, augustus_masked-scaffold789-abinit-gene-1.2, augustus_masked-scaffold8463-abinit-gene-0.8, augustus_masked-scaffold848-abinit-gene-0.3, augustus_masked-scaffold8753-abinit-gene-0.5, augustus_masked-scaffold9182-abinit-gene-0.2, augustus_masked-scaffold9300-abinit-gene-0.3, augustus_masked-scaffold9992-abinit-gene-0.10, maker-C8331245-snap-gene-0.2, maker-C8355783-augustus-gene-0.2, maker-C8424857-augustus-gene-0.2, maker-scaffold100-snap-gene-1.58, maker-scaffold100-snap-gene-1.60, maker-scaffold1003-snap-gene-1.41,
maker-scaffold1004-snap-gene-0.44, maker-scaffold10044-snap-gene-0.34, maker-scaffold1007-snap-gene-0.46, maker-scaffold101-snap-gene-1.41, maker-scaffold1017-snap-gene-0.30, maker-scaffold10262-snap-gene-0.1, maker-scaffold1027-augustus-gene-0.23, maker-scaffold1034-snap-gene-1.31, maker-scaffold10365-snap-gene-0.42, maker-scaffold10372-augustus-gene-0.19, maker-scaffold1039-snap-gene-0.54, maker-scaffold1063-snap-gene-1.19, maker-scaffold1063-snap-gene-1.20, maker-scaffold1063-snap-gene-1.21, maker-scaffold10630-augustus-gene-0.37, maker-scaffold10663-snap-gene-0.29, maker-scaffold10783-snap-gene-0.28, maker-scaffold1080-snap-gene-0.33, maker-scaffold10812-snap-gene-0.14, maker-scaffold1083-snap-gene-1.51, maker-scaffold10845-snap-gene-0.21, maker-scaffold10898-snap-gene-0.25, maker-scaffold110-augustus-gene-1.32, maker-scaffold11043-snap-gene-0.14, maker-scaffold11183-snap-gene-0.10,
maker-scaffold11185-augustus-gene-0.19, maker-scaffold1119-augustus-gene-0.32, maker-scaffold1119-augustus-gene-0.35, maker-scaffold1124-augustus-gene-0.10, maker-scaffold11335-snap-gene-0.14, maker-scaffold11388-augustus-gene-0.22, maker-scaffold11427-snap-gene-0.44, maker-scaffold1145-snap-gene-1.42, maker-scaffold11450-augustus-gene-0.38, maker-scaffold1147-augustus-gene-1.12, maker-scaffold11737-augustus-gene-0.8, maker-scaffold1188-augustus-gene-0.22, maker-scaffold11917-augustus-gene-0.17, maker-scaffold1192-augustus-gene-0.16, maker-scaffold11946-augustus-gene-0.25, maker-scaffold11954-augustus-gene-0.16, maker-scaffold12077-augustus-gene-0.53, maker-scaffold12196-augustus-gene-0.25, maker-scaffold122-snap-gene-0.41, maker-scaffold1235-augustus-gene-0.25, maker-scaffold1235-augustus-gene-1.11, maker-scaffold1242-augustus-gene-0.5, maker-scaffold12491-augustus-gene-0.12, maker-scaffold12566-snap-gene-0.20, maker-scaffold12566-snap-gene-0.21,
maker-scaffold12662-augustus-gene-0.22, maker-scaffold1272-augustus-gene-1.37, maker-scaffold1278-snap-gene-3.23, maker-scaffold12799-snap-gene-0.11, maker-scaffold1280-snap-gene-1.43, maker-scaffold1280-snap-gene-1.44, maker-scaffold1292-snap-gene-1.50, maker-scaffold1302-augustus-gene-2.38, maker-scaffold1304-snap-gene-2.33, maker-scaffold13167-snap-gene-0.14, maker-scaffold1325-snap-gene-0.29, maker-scaffold13255-snap-gene-0.17, maker-scaffold13262-snap-gene-0.11, maker-scaffold1327-augustus-gene-5.48, maker-scaffold1334-augustus-gene-0.40, maker-scaffold1342-augustus-gene-0.22, maker-scaffold1346-augustus-gene-1.45, maker-scaffold1350-augustus-gene-0.16, maker-scaffold1360-snap-gene-1.32, maker-scaffold1362-augustus-gene-1.34, maker-scaffold1365-augustus-gene-1.55, maker-scaffold13703-snap-gene-0.12, maker-scaffold1372-augustus-gene-0.29, maker-scaffold1372-augustus-gene-1.35, maker-scaffold13736-augustus-gene-0.5,
maker-scaffold13803-snap-gene-0.33, maker-scaffold1391-snap-gene-0.35, maker-scaffold140-snap-gene-1.18, maker-scaffold1404-augustus-gene-2.21, maker-scaffold1405-augustus-gene-1.46, maker-scaffold1407-augustus-gene-2.39, maker-scaffold141-snap-gene-0.42, maker-scaffold14136-snap-gene-0.0, maker-scaffold1421-augustus-gene-0.30, maker-scaffold1429-augustus-gene-3.20, maker-scaffold1430-augustus-gene-1.8, maker-scaffold1459-augustus-gene-0.39, maker-scaffold1493-augustus-gene-1.33, maker-scaffold14978-augustus-gene-0.2, maker-scaffold1506-augustus-gene-0.18, maker-scaffold1522-augustus-gene-1.15, maker-scaffold1522-snap-gene-0.29, maker-scaffold1536-augustus-gene-2.43, maker-scaffold1543-augustus-gene-0.28, maker-scaffold15439-snap-gene-0.1, maker-scaffold1564-augustus-gene-0.12, maker-scaffold1580-augustus-gene-0.26, maker-scaffold15847-augustus-gene-0.24, maker-scaffold159-augustus-gene-0.27, maker-scaffold15906-augustus-gene-0.11,
maker-scaffold15928-augustus-gene-0.14, maker-scaffold15942-snap-gene-0.24, maker-scaffold1595-snap-gene-0.26, maker-scaffold1638-augustus-gene-0.8, maker-scaffold16401-augustus-gene-0.8, maker-scaffold165-augustus-gene-0.34, maker-scaffold16636-augustus-gene-0.12, maker-scaffold1668-snap-gene-0.47, maker-scaffold1673-snap-gene-0.66, maker-scaffold1676-augustus-gene-0.30, maker-scaffold1676-snap-gene-0.35, maker-scaffold1691-augustus-gene-0.34, maker-scaffold17001-snap-gene-0.21, maker-scaffold1710-augustus-gene-0.15, maker-scaffold1728-augustus-gene-0.39, maker-scaffold1753-augustus-gene-1.21, maker-scaffold17550-snap-gene-0.0, maker-scaffold176-augustus-gene-0.37, maker-scaffold1762-augustus-gene-0.29, maker-scaffold1772-augustus-gene-1.34, maker-scaffold1782-snap-gene-0.38, maker-scaffold1783-snap-gene-0.24, maker-scaffold18-snap-gene-0.29, maker-scaffold1809-augustus-gene-0.31, maker-scaffold1813-augustus-gene-1.26,
maker-scaffold1815-augustus-gene-0.37, maker-scaffold1824-augustus-gene-0.39, maker-scaffold1824-snap-gene-0.54, maker-scaffold1825-snap-gene-0.30, maker-scaffold183-snap-gene-0.40, maker-scaffold184-snap-gene-1.28, maker-scaffold1856-snap-gene-0.21, maker-scaffold18786-snap-gene-0.0, maker-scaffold1886-snap-gene-1.53, maker-scaffold1906-augustus-gene-3.29, maker-scaffold1942-snap-gene-1.38, maker-scaffold1951-augustus-gene-1.24, maker-scaffold1953-augustus-gene-0.43, maker-scaffold1956-augustus-gene-0.7, maker-scaffold19563-snap-gene-0.3, maker-scaffold1962-augustus-gene-0.34, maker-scaffold1962-augustus-gene-0.35, maker-scaffold1974-augustus-gene-0.11, maker-scaffold1996-snap-gene-2.39, maker-scaffold20-augustus-gene-1.39, maker-scaffold20-snap-gene-1.54, maker-scaffold202-snap-gene-0.34, maker-scaffold2021-augustus-gene-1.30, maker-scaffold2024-snap-gene-0.20, maker-scaffold2033-augustus-gene-0.35,
maker-scaffold2046-augustus-gene-1.38, maker-scaffold20583-snap-gene-0.13, maker-scaffold2103-snap-gene-0.27, maker-scaffold2133-snap-gene-0.31, maker-scaffold2134-snap-gene-0.41, maker-scaffold214-snap-gene-2.66, maker-scaffold2154-snap-gene-1.26, maker-scaffold2161-augustus-gene-1.30, maker-scaffold2209-snap-gene-1.56, maker-scaffold2219-snap-gene-0.43, maker-scaffold2222-augustus-gene-0.7, maker-scaffold22236-snap-gene-0.2, maker-scaffold2229-snap-gene-1.37, maker-scaffold2229-snap-gene-1.40, maker-scaffold2242-augustus-gene-1.16, maker-scaffold2251-snap-gene-0.26, maker-scaffold2256-augustus-gene-0.31, maker-scaffold2262-augustus-gene-0.19, maker-scaffold2326-snap-gene-0.38, maker-scaffold2340-augustus-gene-1.27, maker-scaffold2342-augustus-gene-1.6, maker-scaffold2346-snap-gene-0.0, maker-scaffold2348-snap-gene-0.19, maker-scaffold2355-augustus-gene-0.23, maker-scaffold2355-snap-gene-0.29,
maker-scaffold2372-snap-gene-3.56, maker-scaffold2380-snap-gene-1.41, maker-scaffold2381-augustus-gene-1.23, maker-scaffold2397-augustus-gene-1.37, maker-scaffold2400-augustus-gene-1.38, maker-scaffold2426-snap-gene-0.44, maker-scaffold2432-augustus-gene-0.27, maker-scaffold2435-augustus-gene-1.28, maker-scaffold2443-snap-gene-2.39, maker-scaffold2491-snap-gene-0.45, maker-scaffold2492-augustus-gene-0.32, maker-scaffold2504-augustus-gene-1.20, maker-scaffold2528-augustus-gene-1.35, maker-scaffold2536-augustus-gene-0.41, maker-scaffold254-snap-gene-2.28, maker-scaffold2578-augustus-gene-1.27, maker-scaffold2580-snap-gene-0.31, maker-scaffold2583-augustus-gene-0.24, maker-scaffold2598-augustus-gene-1.19, maker-scaffold2600-augustus-gene-2.35, maker-scaffold2607-augustus-gene-0.17, maker-scaffold2616-augustus-gene-2.31, maker-scaffold263-augustus-gene-0.48, maker-scaffold263-snap-gene-0.51, maker-scaffold2641-snap-gene-0.30,
maker-scaffold2660-snap-gene-0.28, maker-scaffold2662-snap-gene-1.40, maker-scaffold2694-snap-gene-1.33, maker-scaffold2695-snap-gene-0.39, maker-scaffold2700-snap-gene-0.30, maker-scaffold271-augustus-gene-3.41, maker-scaffold2717-augustus-gene-1.23, maker-scaffold2721-augustus-gene-0.19, maker-scaffold2731-snap-gene-0.21, maker-scaffold2762-augustus-gene-0.30, maker-scaffold2788-augustus-gene-3.42, maker-scaffold2790-augustus-gene-0.36, maker-scaffold2790-augustus-gene-0.38, maker-scaffold282-augustus-gene-0.27, maker-scaffold282-augustus-gene-0.29, maker-scaffold2847-augustus-gene-1.37, maker-scaffold2857-augustus-gene-1.20, maker-scaffold288-snap-gene-1.29, maker-scaffold2880-snap-gene-0.33, maker-scaffold2894-augustus-gene-1.27, maker-scaffold2905-augustus-gene-1.37, maker-scaffold2910-snap-gene-2.46, maker-scaffold2913-augustus-gene-3.33, maker-scaffold2913-snap-gene-2.37, maker-scaffold2928-snap-gene-0.28,
maker-scaffold2938-augustus-gene-1.59, maker-scaffold2964-augustus-gene-1.43, maker-scaffold297-augustus-gene-0.35, maker-scaffold297-augustus-gene-0.40, maker-scaffold2981-snap-gene-0.41, maker-scaffold3001-snap-gene-0.22, maker-scaffold3020-augustus-gene-0.28, maker-scaffold3042-augustus-gene-0.41, maker-scaffold3047-snap-gene-0.45, maker-scaffold305-augustus-gene-1.27, maker-scaffold3058-augustus-gene-0.20, maker-scaffold3061-snap-gene-0.37, maker-scaffold3064-snap-gene-0.25, maker-scaffold3078-snap-gene-1.26, maker-scaffold3091-snap-gene-0.49, maker-scaffold3120-augustus-gene-0.25, maker-scaffold3127-snap-gene-0.48, maker-scaffold3181-augustus-gene-0.45, maker-scaffold3188-augustus-gene-0.10, maker-scaffold3190-augustus-gene-0.26, maker-scaffold3195-augustus-gene-0.8, maker-scaffold320-snap-gene-0.29, maker-scaffold3209-augustus-gene-0.31, maker-scaffold321-augustus-gene-1.31, maker-scaffold3211-augustus-gene-0.25,
maker-scaffold322-augustus-gene-0.28, maker-scaffold3255-augustus-gene-0.39, maker-scaffold3258-augustus-gene-0.32, maker-scaffold3266-snap-gene-1.34, maker-scaffold3267-snap-gene-0.36, maker-scaffold327-snap-gene-0.5, maker-scaffold3295-snap-gene-0.8, maker-scaffold3359-snap-gene-0.15, maker-scaffold3360-snap-gene-0.26, maker-scaffold3360-snap-gene-0.27, maker-scaffold3368-snap-gene-0.47, maker-scaffold3368-snap-gene-1.39, maker-scaffold3379-snap-gene-1.13, maker-scaffold3389-snap-gene-0.26, maker-scaffold3409-snap-gene-0.14, maker-scaffold3412-augustus-gene-1.26, maker-scaffold3412-augustus-gene-2.36, maker-scaffold3412-snap-gene-0.33, maker-scaffold3413-snap-gene-0.44, maker-scaffold3426-augustus-gene-0.17, maker-scaffold3435-augustus-gene-1.41, maker-scaffold3460-snap-gene-1.30, maker-scaffold3469-augustus-gene-0.16, maker-scaffold3476-augustus-gene-0.41, maker-scaffold3487-snap-gene-1.40,
maker-scaffold349-augustus-gene-0.40, maker-scaffold3524-augustus-gene-2.26, maker-scaffold3542-augustus-gene-0.18, maker-scaffold356-augustus-gene-1.34, maker-scaffold3572-snap-gene-0.45, maker-scaffold3586-augustus-gene-0.18, maker-scaffold3626-snap-gene-0.45, maker-scaffold3628-snap-gene-0.42, maker-scaffold3662-augustus-gene-0.12, maker-scaffold3674-augustus-gene-1.31, maker-scaffold3688-augustus-gene-0.30, maker-scaffold3688-augustus-gene-1.32, maker-scaffold370-augustus-gene-0.19, maker-scaffold3709-augustus-gene-0.7, maker-scaffold371-snap-gene-2.36, maker-scaffold3711-augustus-gene-1.12, maker-scaffold3716-snap-gene-2.29, maker-scaffold3722-augustus-gene-0.31, maker-scaffold3749-augustus-gene-0.33, maker-scaffold376-augustus-gene-1.29, maker-scaffold3774-augustus-gene-2.39, maker-scaffold3774-snap-gene-2.44, maker-scaffold3795-snap-gene-0.36, maker-scaffold3813-snap-gene-1.16, maker-scaffold3820-augustus-gene-0.49,
maker-scaffold3820-augustus-gene-1.15, maker-scaffold3829-augustus-gene-0.49, maker-scaffold3839-augustus-gene-2.21, maker-scaffold3854-snap-gene-0.41, maker-scaffold3858-augustus-gene-1.17, maker-scaffold3869-augustus-gene-0.22, maker-scaffold389-augustus-gene-2.39, maker-scaffold3894-augustus-gene-0.15, maker-scaffold3896-snap-gene-0.30, maker-scaffold3929-snap-gene-1.36, maker-scaffold395-augustus-gene-1.22, maker-scaffold3973-snap-gene-1.44, maker-scaffold398-snap-gene-0.44, maker-scaffold4005-augustus-gene-0.24, maker-scaffold4011-snap-gene-0.42, maker-scaffold4037-augustus-gene-1.37, maker-scaffold4056-snap-gene-0.17, maker-scaffold4056-snap-gene-1.42, maker-scaffold4064-snap-gene-0.41, maker-scaffold409-augustus-gene-2.48, maker-scaffold4103-augustus-gene-2.43, maker-scaffold4116-snap-gene-1.45, maker-scaffold4120-snap-gene-0.5, maker-scaffold4163-augustus-gene-1.30, maker-scaffold4172-augustus-gene-0.30,
maker-scaffold4175-augustus-gene-0.32, maker-scaffold419-augustus-gene-0.31, maker-scaffold4194-augustus-gene-4.10, maker-scaffold4208-snap-gene-0.40, maker-scaffold4224-snap-gene-1.34, maker-scaffold4227-snap-gene-0.27, maker-scaffold4235-augustus-gene-1.9, maker-scaffold4249-snap-gene-1.36, maker-scaffold4252-augustus-gene-0.46, maker-scaffold4252-snap-gene-0.52, maker-scaffold426-snap-gene-1.51, maker-scaffold4264-snap-gene-0.32, maker-scaffold4305-augustus-gene-0.35, maker-scaffold4316-snap-gene-0.31, maker-scaffold4316-snap-gene-1.53, maker-scaffold4319-augustus-gene-0.23, maker-scaffold433-augustus-gene-2.54, maker-scaffold433-snap-gene-0.37, maker-scaffold4334-augustus-gene-0.5, maker-scaffold435-augustus-gene-1.36, maker-scaffold4371-augustus-gene-0.31, maker-scaffold4373-snap-gene-0.26, maker-scaffold4384-snap-gene-0.18, maker-scaffold4399-snap-gene-0.34, maker-scaffold4404-augustus-gene-0.24,
maker-scaffold4428-augustus-gene-0.32, maker-scaffold4431-snap-gene-2.32, maker-scaffold4453-snap-gene-1.14, maker-scaffold4480-augustus-gene-0.23, maker-scaffold4484-snap-gene-0.35, maker-scaffold449-augustus-gene-1.34, maker-scaffold450-snap-gene-2.17, maker-scaffold4514-augustus-gene-0.17, maker-scaffold453-augustus-gene-2.23, maker-scaffold4537-snap-gene-0.30, maker-scaffold4569-augustus-gene-1.20, maker-scaffold4577-augustus-gene-0.12, maker-scaffold4604-augustus-gene-0.37, maker-scaffold461-snap-gene-3.32, maker-scaffold462-snap-gene-2.42, maker-scaffold4636-augustus-gene-1.48, maker-scaffold4643-augustus-gene-0.11, maker-scaffold4646-augustus-gene-0.29, maker-scaffold466-augustus-gene-1.31, maker-scaffold4671-augustus-gene-1.43, maker-scaffold4685-augustus-gene-0.37, maker-scaffold472-augustus-gene-0.15, maker-scaffold4723-snap-gene-1.46, maker-scaffold4729-snap-gene-1.9, maker-scaffold4784-augustus-gene-1.12,
maker-scaffold48-snap-gene-3.57, maker-scaffold483-augustus-gene-0.5, maker-scaffold4871-augustus-gene-0.31, maker-scaffold4872-snap-gene-0.23, maker-scaffold4884-augustus-gene-0.32, maker-scaffold4919-snap-gene-0.48, maker-scaffold4926-augustus-gene-0.29, maker-scaffold493-augustus-gene-1.41, maker-scaffold4937-augustus-gene-0.32, maker-scaffold495-augustus-gene-0.35, maker-scaffold4956-augustus-gene-0.2, maker-scaffold5002-augustus-gene-1.30, maker-scaffold5018-snap-gene-1.43, maker-scaffold5027-augustus-gene-0.9, maker-scaffold504-augustus-gene-1.27, maker-scaffold5062-augustus-gene-0.37, maker-scaffold5062-snap-gene-2.57, maker-scaffold5064-snap-gene-0.14, maker-scaffold5153-augustus-gene-1.13, maker-scaffold5185-augustus-gene-0.8, maker-scaffold5194-augustus-gene-0.24, maker-scaffold520-snap-gene-2.57, maker-scaffold521-augustus-gene-0.23, maker-scaffold5240-augustus-gene-1.33, maker-scaffold525-snap-gene-3.51,
maker-scaffold53-augustus-gene-1.15, maker-scaffold5332-snap-gene-0.37, maker-scaffold5350-snap-gene-1.55, maker-scaffold5408-snap-gene-0.38, maker-scaffold5410-augustus-gene-0.20, maker-scaffold5417-snap-gene-0.43, maker-scaffold5421-augustus-gene-0.42, maker-scaffold5477-augustus-gene-0.29, maker-scaffold552-augustus-gene-0.36, maker-scaffold552-snap-gene-0.40, maker-scaffold5534-snap-gene-1.44, maker-scaffold5535-snap-gene-1.37, maker-scaffold5567-snap-gene-1.51, maker-scaffold5601-augustus-gene-0.35, maker-scaffold5674-augustus-gene-0.32, maker-scaffold5675-snap-gene-0.35, maker-scaffold5719-snap-gene-0.41, maker-scaffold5731-augustus-gene-0.43, maker-scaffold5731-snap-gene-0.52, maker-scaffold5733-augustus-gene-0.23, maker-scaffold5742-snap-gene-1.18, maker-scaffold5749-augustus-gene-0.39, maker-scaffold5753-augustus-gene-1.38, maker-scaffold5768-augustus-gene-1.26, maker-scaffold5772-augustus-gene-0.14,
maker-scaffold578-snap-gene-0.20, maker-scaffold5807-snap-gene-0.35, maker-scaffold5814-augustus-gene-0.21, maker-scaffold585-snap-gene-1.72, maker-scaffold5860-augustus-gene-0.27, maker-scaffold5864-snap-gene-0.20, maker-scaffold5871-augustus-gene-0.37, maker-scaffold5897-augustus-gene-0.31, maker-scaffold5923-snap-gene-0.30, maker-scaffold599-snap-gene-1.40, maker-scaffold6009-snap-gene-0.21, maker-scaffold604-augustus-gene-1.27, maker-scaffold605-augustus-gene-1.22, maker-scaffold6062-snap-gene-1.33, maker-scaffold6153-augustus-gene-0.41, maker-scaffold6153-snap-gene-0.46, maker-scaffold6231-augustus-gene-0.27, maker-scaffold6245-augustus-gene-1.22, maker-scaffold630-augustus-gene-2.35, maker-scaffold6306-snap-gene-0.45, maker-scaffold6306-snap-gene-0.49, maker-scaffold633-snap-gene-2.29, maker-scaffold6334-augustus-gene-0.18, maker-scaffold638-augustus-gene-0.30, maker-scaffold640-augustus-gene-0.26,
maker-scaffold6409-augustus-gene-0.33, maker-scaffold6444-snap-gene-0.25, maker-scaffold6459-augustus-gene-0.26, maker-scaffold6469-snap-gene-0.40, maker-scaffold651-snap-gene-0.50, maker-scaffold654-augustus-gene-0.32, maker-scaffold6549-snap-gene-0.44, maker-scaffold6571-augustus-gene-1.21, maker-scaffold664-augustus-gene-3.34, maker-scaffold6666-snap-gene-0.12, maker-scaffold6739-snap-gene-0.14, maker-scaffold6771-augustus-gene-0.40, maker-scaffold6799-augustus-gene-0.23, maker-scaffold6812-augustus-gene-2.24, maker-scaffold6824-snap-gene-0.42, maker-scaffold683-snap-gene-0.65, maker-scaffold6830-augustus-gene-0.23, maker-scaffold684-augustus-gene-1.12, maker-scaffold69-snap-gene-0.37, maker-scaffold6912-snap-gene-0.34, maker-scaffold6918-augustus-gene-1.23, maker-scaffold6918-augustus-gene-1.26, maker-scaffold6950-snap-gene-1.42, maker-scaffold7009-snap-gene-0.41, maker-scaffold7085-snap-gene-1.20,
maker-scaffold709-augustus-gene-0.30, maker-scaffold71-augustus-gene-0.34, maker-scaffold7192-snap-gene-0.46, maker-scaffold7232-augustus-gene-0.25, maker-scaffold7245-augustus-gene-1.16, maker-scaffold7250-snap-gene-0.24, maker-scaffold7250-snap-gene-0.25, maker-scaffold727-snap-gene-0.35, maker-scaffold7272-augustus-gene-0.13, maker-scaffold733-snap-gene-0.37, maker-scaffold7338-augustus-gene-0.31, maker-scaffold7338-snap-gene-0.37, maker-scaffold7360-augustus-gene-0.18, maker-scaffold7373-snap-gene-0.23, maker-scaffold7379-augustus-gene-1.35, maker-scaffold738-snap-gene-0.36, maker-scaffold7400-augustus-gene-0.13, maker-scaffold7405-augustus-gene-0.10, maker-scaffold7420-snap-gene-0.26, maker-scaffold746-augustus-gene-0.44, maker-scaffold7483-augustus-gene-0.18, maker-scaffold7488-snap-gene-0.26, maker-scaffold7541-augustus-gene-0.13, maker-scaffold7555-snap-gene-0.8, maker-scaffold759-snap-gene-1.37,
maker-scaffold7608-snap-gene-0.40, maker-scaffold7646-augustus-gene-0.19, maker-scaffold766-snap-gene-0.50, maker-scaffold7662-augustus-gene-0.32, maker-scaffold7662-snap-gene-0.47, maker-scaffold7686-snap-gene-1.56, maker-scaffold7689-augustus-gene-0.51, maker-scaffold7705-snap-gene-1.50, maker-scaffold7725-snap-gene-0.0, maker-scaffold774-snap-gene-1.31, maker-scaffold779-snap-gene-0.33, maker-scaffold7823-snap-gene-0.42, maker-scaffold783-augustus-gene-2.22, maker-scaffold7852-augustus-gene-0.24, maker-scaffold7856-augustus-gene-1.34, maker-scaffold7873-snap-gene-0.2, maker-scaffold7892-snap-gene-0.46, maker-scaffold7921-augustus-gene-0.24, maker-scaffold7968-augustus-gene-1.34, maker-scaffold7989-snap-gene-0.48, maker-scaffold8-augustus-gene-0.52, maker-scaffold8066-augustus-gene-0.38, maker-scaffold8069-augustus-gene-0.11, maker-scaffold8130-augustus-gene-0.9, maker-scaffold814-augustus-gene-1.19,
maker-scaffold824-snap-gene-0.20, maker-scaffold8262-snap-gene-1.18, maker-scaffold830-augustus-gene-0.30, maker-scaffold8349-augustus-gene-0.20, maker-scaffold8371-snap-gene-0.28, maker-scaffold8394-snap-gene-0.14, maker-scaffold8403-augustus-gene-0.28, maker-scaffold8421-augustus-gene-0.23, maker-scaffold843-augustus-gene-0.26, maker-scaffold843-snap-gene-0.28, maker-scaffold854-snap-gene-0.41, maker-scaffold8541-augustus-gene-0.11, maker-scaffold8553-snap-gene-0.26, maker-scaffold8554-augustus-gene-0.34, maker-scaffold8554-augustus-gene-1.16, maker-scaffold8583-snap-gene-0.32, maker-scaffold8601-augustus-gene-0.36, maker-scaffold8601-snap-gene-1.11, maker-scaffold8624-snap-gene-0.20, maker-scaffold879-augustus-gene-1.36, maker-scaffold8798-snap-gene-0.22, maker-scaffold8810-snap-gene-0.43, maker-scaffold882-snap-gene-1.52, maker-scaffold8825-snap-gene-0.46, maker-scaffold8839-augustus-gene-0.27,
maker-scaffold8989-snap-gene-0.1, maker-scaffold9013-snap-gene-0.29, maker-scaffold902-augustus-gene-0.40, maker-scaffold904-augustus-gene-1.44, maker-scaffold9044-augustus-gene-0.22, maker-scaffold906-snap-gene-0.50, maker-scaffold907-snap-gene-1.38, maker-scaffold9119-augustus-gene-0.39, maker-scaffold913-augustus-gene-0.26, maker-scaffold914-snap-gene-1.51, maker-scaffold9168-augustus-gene-0.16, maker-scaffold9182-augustus-gene-0.36, maker-scaffold9193-augustus-gene-0.27, maker-scaffold9197-snap-gene-0.37, maker-scaffold9280-augustus-gene-0.15, maker-scaffold931-augustus-gene-1.23, maker-scaffold9319-augustus-gene-1.15, maker-scaffold9334-augustus-gene-0.24, maker-scaffold9388-snap-gene-0.23, maker-scaffold940-snap-gene-0.47, maker-scaffold9423-snap-gene-0.59, maker-scaffold9442-augustus-gene-1.9, maker-scaffold9471-augustus-gene-0.25, maker-scaffold9503-snap-gene-0.12, maker-scaffold955-augustus-gene-0.35,
maker-scaffold957-augustus-gene-0.37, maker-scaffold9572-augustus-gene-0.14, maker-scaffold9617-snap-gene-0.17, maker-scaffold9679-augustus-gene-0.3, maker-scaffold9718-snap-gene-0.18, maker-scaffold9725-snap-gene-0.29, maker-scaffold9726-augustus-gene-0.12, maker-scaffold9750-augustus-gene-0.42, maker-scaffold981-snap-gene-1.39, maker-scaffold9823-augustus-gene-0.15, maker-scaffold984-augustus-gene-0.39, maker-scaffold990-snap-gene-0.47, maker-scaffold9910-augustus-gene-0.15, maker-scaffold993-snap-gene-1.9, maker-scaffold9972-snap-gene-0.53, maker-scaffold9975-augustus-gene-0.50, snap_masked-scaffold1023-abinit-gene-0.18, snap_masked-scaffold1051-abinit-gene-0.29, snap_masked-scaffold1062-abinit-gene-3.23, snap_masked-scaffold10654-abinit-gene-0.17, snap_masked-scaffold1104-abinit-gene-1.20, snap_masked-scaffold11269-abinit-gene-0.14, snap_masked-scaffold1197-abinit-gene-2.24, snap_masked-scaffold1211-abinit-gene-0.27, snap_masked-scaffold1215-abinit-gene-0.15,
snap_masked-scaffold1239-abinit-gene-0.17, snap_masked-scaffold12539-abinit-gene-0.9, snap_masked-scaffold12897-abinit-gene-0.9, snap_masked-scaffold14029-abinit-gene-0.14, snap_masked-scaffold1429-abinit-gene-3.19, snap_masked-scaffold1456-abinit-gene-1.17, snap_masked-scaffold1477-abinit-gene-0.8, snap_masked-scaffold159-abinit-gene-1.35, snap_masked-scaffold1599-abinit-gene-1.10, snap_masked-scaffold1621-abinit-gene-1.14, snap_masked-scaffold1621-abinit-gene-1.21, snap_masked-scaffold1665-abinit-gene-0.15, snap_masked-scaffold17886-abinit-gene-0.4, snap_masked-scaffold181-abinit-gene-1.43, snap_masked-scaffold18960-abinit-gene-0.2, snap_masked-scaffold190-abinit-gene-0.16, snap_masked-scaffold194-abinit-gene-0.9, snap_masked-scaffold1980-abinit-gene-0.24, snap_masked-scaffold2003-abinit-gene-0.17, snap_masked-scaffold204-abinit-gene-0.36, snap_masked-scaffold22-abinit-gene-1.17, snap_masked-scaffold2391-abinit-gene-0.14, snap_masked-scaffold2497-abinit-gene-1.28, snap_masked-scaffold2522-abinit-gene-1.12, snap_masked-scaffold2533-abinit-gene-1.14,
snap_masked-scaffold2684-abinit-gene-1.15, snap_masked-scaffold2721-abinit-gene-0.8, snap_masked-scaffold2722-abinit-gene-0.10, snap_masked-scaffold2957-abinit-gene-0.11, snap_masked-scaffold2972-abinit-gene-1.33, snap_masked-scaffold2984-abinit-gene-0.20, snap_masked-scaffold3014-abinit-gene-0.16, snap_masked-scaffold3345-abinit-gene-0.24, snap_masked-scaffold3553-abinit-gene-0.8, snap_masked-scaffold356-abinit-gene-1.14, snap_masked-scaffold3764-abinit-gene-0.20, snap_masked-scaffold3771-abinit-gene-0.28, snap_masked-scaffold383-abinit-gene-1.11, snap_masked-scaffold3854-abinit-gene-1.11, snap_masked-scaffold389-abinit-gene-2.27, snap_masked-scaffold4210-abinit-gene-0.23, snap_masked-scaffold425-abinit-gene-0.28, snap_masked-scaffold426-abinit-gene-1.13, snap_masked-scaffold433-abinit-gene-0.22, snap_masked-scaffold4349-abinit-gene-2.18, snap_masked-scaffold4438-abinit-gene-0.18, snap_masked-scaffold4618-abinit-gene-0.3, snap_masked-scaffold51-abinit-gene-4.11, snap_masked-scaffold5176-abinit-gene-0.5, snap_masked-scaffold525-abinit-gene-3.14,
snap_masked-scaffold5289-abinit-gene-0.12, snap_masked-scaffold5322-abinit-gene-1.28, snap_masked-scaffold5486-abinit-gene-2.41, snap_masked-scaffold6229-abinit-gene-1.18, snap_masked-scaffold6382-abinit-gene-0.11, snap_masked-scaffold6727-abinit-gene-0.17, snap_masked-scaffold700-abinit-gene-1.8, snap_masked-scaffold7695-abinit-gene-0.13, snap_masked-scaffold7999-abinit-gene-0.6, snap_masked-scaffold8084-abinit-gene-0.11, snap_masked-scaffold879-abinit-gene-1.18, snap_masked-scaffold8973-abinit-gene-0.13, snap_masked-scaffold942-abinit-gene-0.12, snap_masked-scaffold9543-abinit-gene-0.12
